Organism: Neisseria mucosa ATCC 25996
Category: Metabolite Pathway / Metabolic
Propagated by homology from SMP0290485

Summary
The areCBA operon in Acinetobacter sp. strain ADP1 is activated in response to the presence of aromatic compounds, particularly benzyl acetate, which diffuses into the bacterial cell when its extracellular concentration reaches a threshold level. Upon entry into the cell, benzyl acetate serves as an inducer that triggers the transcriptional activation of the operon through the action of the regulatory protein AreR. AreR, a member of the NtrC/XylR family, binds to specific regulatory sequences located upstream of the promoter region of the areCBA operon, enhancing the RNA polymerase recruitment and initiation of transcription. The operon comprises three genes: areA, areB, and areC. The AreA protein, an esterase, catalyzes the hydrolysis of benzyl acetate, converting it into benzyl alcohol and acetic acid, thereby initiating the degradation process. Subsequently, the alcohol is converted into benzaldehyde by the action of AreB, an alcohol dehydrogenase, which facilitates the oxidation of benzyl alcohol to its corresponding aldehyde. Finally, AreC, a dehydrogenase, further processes benzaldehyde into salicylate, which integrates into the β-ketoadipate pathway for subsequent degradation, allowing the bacteria to utilize these aromatic compounds as carbon sources. This structured sequence of reactions, coupled with AreR's regulatory function, ensures efficient catabolism of benzyl alkanoates, allowing Acinetobacter sp. strain ADP1 to thrive in environments rich in these compounds. The coordinate induction of the areCBA operon through AreR exemplifies a finely tuned mechanism that responds dynamically to environmental cues, ultimately facilitating the bacterium's adaptability and metabolic versatility.

Genes in the diagram
areC

Compounds and other labels in the diagram
Acetic acid; Benzaldehyde; Benzyl acetate; Benzyl alcohol; Hydrogen Ion; NAD; NADH; Promoter; Water; Zinc (II) ion

Pathway: Catabolism of benzyl esters into benzoates (areCBA operon) (SMP0646704)